A KEGG organism pathway
Organism: Ectopseudomonas toyotomiensis (Prokaryotes > Bacteria > other Gammaproteobacteria > Ectopseudomonas)
Genes are placed on KEGG's reference pathway by orthology. The organism may not use every step.

## Reactions
  L-Tyrosine <=> 3-(4-Hydroxyphenyl)pyruvate. L-Tyrosine + 2-Oxoglutarate <=> 3-(4-Hydroxyphenyl)pyruvate + L-Glutamate (R00734, EC 2.6.1.1, 2.6.1.57, 2.6.1.9). Catalysed by aspartate aminotransferase: JWV26_02695; histidinol-phosphate aminotransferase: JWV26_15410, JWV26_20160; aromatic-amino-acid transaminase: JWV26_20280.
  Prephenate => 3-(4-Hydroxyphenyl)pyruvate. Prephenate + NAD+ <=> 3-(4-Hydroxyphenyl)pyruvate + CO2 + NADH + H+ (R01728, EC 1.3.1.12). Catalysed by cyclohexadieny/prephenate dehydrogenase / 3-phosphoshikimate 1-carboxyvinyltransferase: JWV26_20165.

This pathway is Novobiocin biosynthesis - Ectopseudomonas toyotomiensis.
KEGG pathway pty00401
Class: Metabolism > Biosynthesis of other secondary metabolites
